MapMan bin: Solute transport > carrier-mediated transport > maltose transporter (MEX)
Species: Spirodela polyrhiza
Database: MapMan bin assignment (PLAZA 5.0)
Identifier: 24.2.14
Parent bin: Solute transport > carrier-mediated transport

Genes assigned to this bin (1):
- Spipo0G0015200
